3-methylcrotonyl CoA carboxylase 1 deficiency pathway
Ictidomys tridecemlineatus, Rat Genome Database Pathway Ontology annotations

An inheritied condition resulting from alterations in the degradation of branched-chain amino acid due to defects in the alpha subunit of methylcrotonyl CoA carboxylase (MCCC1). MCCC is a biotin-requiring enzyme in the mitochondria.

Identifier: PW:0002576
Parent terms: is a inborn error of urea cycle pathway
Evidence codes: ISO sequence orthology

Genes annotated directly: ISO from SMPDB (30):
Abat Acaa2 Acad8 Acadm Acads Acadsb Acat1 Aldh2 Aldh6a1 Aox1 Auh Bcat1 Bckdha Bckdhb Dbt Dld Echs1 Hibadh Hibch Hmgcl Hmgcs2 Hsd17b10 Ivd Mccc1 Mccc2
Mcee Mmut Oxct1 Pcca Pccb
